Organism: Notechis scutatus. Proteins placed by automatic annotation (unreviewed entries).

Member: biliverdin reductase (EC 1.3.1.24). Genes: BLVRA (A0A6J1V5P8)
  (4Z,15Z)-bilirubin IXalpha + NAD(+) = biliverdin IXalpha + NADH + H(+) [RHEA:15797]
  (4Z,15Z)-bilirubin IXalpha + NADP(+) = biliverdin IXalpha + NADPH + H(+) [RHEA:15793]

Pathway: protoheme degradation (porphyrin-containing compound metabolism) in Notechis scutatus.
